Putrescine degradation in Burhinus bistriatus

Class: Amine and polyamine degradation. Proteins placed by automatic annotation (unreviewed entries).

Sub-pathway: N-acetylputrescine from putrescine
Step 1 of 1: diamine N-acetyltransferase (EC 2.3.1.57). Genes: Sat1 (BURBIS_R14253, A0A7K4T2T4)
  an alkane-alpha,omega-diamine + acetyl-CoA = an N-acetylalkane-alpha,omega-diamine + CoA + H(+) [RHEA:11116]
  spermidine + acetyl-CoA = N(1)-acetylspermidine + CoA + H(+) [RHEA:28150]
  spermine + acetyl-CoA = N(1)-acetylspermine + CoA + H(+) [RHEA:33099]
